Organism: Manihot esculenta
Source: MapMan bin assignment (MapMan store resource 540)

Genes assigned to this bin (2):
- LOC110609069 (mannose-6-phosphate isomerase 1)
- LOC110618621 (mannose-6-phosphate isomerase 1)

MapMan bin: Carbohydrate metabolism > mannose metabolism > phosphomannose isomerase (PMI)
Identifier: 3.6.1
Parent bin: Carbohydrate metabolism > mannose metabolism
